Fatty acids biosynthesis in Salicibibacter kimchii NKC1-1

Genome GCF_003336365.1 (Bacilli); 14 of 15 orthologous groups present.

- AccA, Acetyl-CoA carboxylase alpha subunit (COG0825; EC 6.4.1.2): DT065_RS07840 (WP_114372286.1, 317 aa)
  hydrogencarbonate + acetyl-CoA + ATP = malonyl-CoA + ADP + phosphate + H(+)
- AccB, Biotin carboxyl carrier protein (COG0511): DT065_RS04490 (WP_114371262.1, 74 aa), DT065_RS06615 (WP_114371870.1, 159 aa), DT065_RS10070 (WP_227002543.1, 146 aa)
- AccD, Acetyl-CoA carboxylase beta subunit (COG0777; EC 6.4.1.2): DT065_RS07845 (WP_114376167.1, 295 aa)
  hydrogencarbonate + acetyl-CoA + ATP = malonyl-CoA + ADP + phosphate + H(+)
- FabD, Malonyl CoA-acyl carrier protein transacylase (COG0331; EC 2.3.1.39): DT065_RS04890 (WP_114371398.1, 312 aa)
  holo-[ACP] + malonyl-CoA = malonyl-[ACP] + CoA
- FabH, 3-oxoacyl-[acyl-carrier-protein] synthase III (COG0332; EC 2.3.1.41;EC 2.3.1.180): DT065_RS06425 (WP_114371802.1, 311 aa)
  a fatty acyl-[ACP] + malonyl-[ACP] + H(+) = a 3-oxoacyl-[ACP] + holo-[ACP] + CO2; malonyl-[ACP] + acetyl-CoA + H(+) = 3-oxobutanoyl-[ACP] + CO2 + CoA
- FabG, 3-oxoacyl-[acyl-carrier-protein] reductase (COG1028; EC 1.1.1.100): DT065_RS02465 (WP_114370558.1, 263 aa), DT065_RS02960 (WP_114370737.1, 240 aa), DT065_RS03520 (WP_114370924.1, 264 aa), DT065_RS03610 (WP_114370957.1, 259 aa), DT065_RS03670 (WP_227002714.1, 271 aa), DT065_RS03675 (WP_114370981.1, 304 aa), DT065_RS04470 (WP_114371256.1, 258 aa), DT065_RS04515 (WP_114371272.1, 247 aa), DT065_RS04560 (WP_114371286.1, 251 aa), DT065_RS04680 (WP_114371331.1, 251 aa), DT065_RS04685 (WP_114371333.1, 259 aa), DT065_RS04720 (WP_114371347.1, 251 aa), DT065_RS04885 (WP_114371396.1, 247 aa), DT065_RS05925 (WP_114371656.1, 253 aa), DT065_RS05935 (WP_114371658.1, 247 aa), DT065_RS06705 (WP_114371898.1, 243 aa), DT065_RS07270 (WP_114372100.1, 262 aa), DT065_RS07700 (WP_114372238.1, 288 aa), DT065_RS07905 (WP_114372305.1, 254 aa), DT065_RS08320 (WP_114372445.1, 251 aa), DT065_RS08740 (WP_114372585.1, 258 aa), DT065_RS10145 (WP_114373041.1, 261 aa), DT065_RS10650 (WP_114373218.1, 246 aa), DT065_RS10965 (WP_114376263.1, 255 aa), DT065_RS12355 (WP_114376291.1, 256 aa), DT065_RS13220 (WP_114374170.1, 280 aa), DT065_RS14340 (WP_193550841.1, 254 aa), DT065_RS15055 (WP_114374771.1, 200 aa), DT065_RS15140 (WP_114374800.1, 258 aa), DT065_RS16685 (WP_114375301.1, 255 aa), DT065_RS17150 (WP_114375457.1, 255 aa), DT065_RS17755 (WP_114375663.1, 251 aa)
  a (3R)-hydroxyacyl-[ACP] + NADP(+) = a 3-oxoacyl-[ACP] + NADPH + H(+)
- FabA, 3-hydroxymyristoyl/3-hydroxydecanoyl-[acyl carrier protein] dehydratase (COG0764; EC 4.2.1.59): DT065_RS10245 (WP_114373076.1, 146 aa)
  a (3R)-hydroxyacyl-[ACP] = a (2E)-enoyl-[ACP] + H2O
- FabI, Enoyl-[acyl-carrier-protein] reductase (COG0623; EC 1.3.1.9): DT065_RS06250 (WP_114371739.1, 260 aa)
  a 2,3-saturated acyl-[ACP] + NAD(+) = a (2E)-enoyl-[ACP] + NADH + H(+)
- FabB, 3-oxoacyl-[acyl-carrier-protein] synthase (COG0304; EC 2.3.1.41): DT065_RS06420 (WP_114371800.1, 414 aa)
  a fatty acyl-[ACP] + malonyl-[ACP] + H(+) = a 3-oxoacyl-[ACP] + holo-[ACP] + CO2
- PaaJ, Acetyl-CoA acetyltransferase (COG0183; EC 2.3.1.9): DT065_RS03355 (WP_114370881.1, 395 aa), DT065_RS03500 (WP_114370916.1, 368 aa), DT065_RS03605 (WP_114370955.1, 398 aa), DT065_RS04005 (WP_114371097.1, 378 aa), DT065_RS04570 (WP_114371289.1, 387 aa), DT065_RS04730 (WP_114371351.1, 387 aa), DT065_RS09330 (WP_114372763.1, 392 aa), DT065_RS10510 (WP_114373168.1, 392 aa), DT065_RS13225 (WP_114374172.1, 380 aa), DT065_RS16680 (WP_114375299.1, 383 aa)
  2 acetyl-CoA = acetoacetyl-CoA + CoA
- FadB, 3-hydroxyacyl-CoA dehydrogenase (COG1250; EC 1.1.1.35): DT065_RS03350 (WP_114376044.1, 281 aa), DT065_RS03365 (WP_114370884.1, 181 aa), DT065_RS03580 (WP_114370945.1, 281 aa), DT065_RS09335 (WP_114372765.1, 796 aa), DT065_RS16700 (WP_114376392.1, 320 aa)
  a (3S)-3-hydroxyacyl-CoA + NAD(+) = a 3-oxoacyl-CoA + NADH + H(+)
- CaiD, Enoyl-CoA hydratase/carnithine racemase (COG1024; EC 4.2.1.17;EC 4.2.1.149): DT065_RS03360 (WP_114370883.1, 258 aa), DT065_RS03515 (WP_114370922.1, 253 aa), DT065_RS03575 (WP_114370943.1, 272 aa), DT065_RS03585 (WP_114370947.1, 258 aa), DT065_RS03690 (WP_114370985.1, 259 aa), DT065_RS04050 (WP_114371110.1, 259 aa), DT065_RS04460 (WP_114371253.1, 254 aa), DT065_RS09335 (WP_114372765.1, 796 aa), DT065_RS10970 (WP_114373322.1, 260 aa), DT065_RS13215 (WP_114374168.1, 259 aa), DT065_RS15400 (WP_114374888.1, 347 aa), DT065_RS15405 (WP_114374890.1, 262 aa), DT065_RS18170 (WP_114375765.1, 260 aa)
  (1) a 4-saturated-(3S)-3-hydroxyacyl-CoA = a (3E)-enoyl-CoA + H2O. (2) a (3S)-3-hydroxyacyl-CoA = a (2E)-enoyl-CoA + H2O; (R)-carnitinyl-CoA = crotonobetainyl-CoA + H2O
- CaiA, Acyl-CoA dehydrogenase (COG1960; EC 1.3.99.-): DT065_RS03375 (WP_114370886.1, 382 aa), DT065_RS03440 (WP_114370896.1, 401 aa), DT065_RS03535 (WP_160112378.1, 383 aa), DT065_RS03565 (WP_114370939.1, 353 aa), DT065_RS03570 (WP_114370941.1, 383 aa), DT065_RS03615 (WP_114370959.1, 382 aa), DT065_RS03685 (WP_160112380.1, 592 aa), DT065_RS03730 (WP_114371001.1, 385 aa), DT065_RS04450 (WP_114371249.1, 414 aa), DT065_RS04565 (WP_114371287.1, 391 aa), DT065_RS04575 (WP_114371291.1, 404 aa), DT065_RS04695 (WP_114371337.1, 401 aa), DT065_RS04725 (WP_114371349.1, 391 aa), DT065_RS08935 (WP_114372647.1, 398 aa), DT065_RS09325 (WP_114372761.1, 594 aa), DT065_RS09560 (WP_114372836.1, 383 aa), DT065_RS10505 (WP_114373166.1, 375 aa), DT065_RS10680 (WP_114373227.1, 576 aa), DT065_RS12645 (WP_114374001.1, 378 aa), DT065_RS12660 (WP_160112543.1, 91 aa), DT065_RS13205 (WP_114374164.1, 388 aa), DT065_RS13210 (WP_114374166.1, 406 aa), DT065_RS14985 (WP_114374746.1, 353 aa), DT065_RS15380 (WP_160112591.1, 560 aa), DT065_RS16690 (WP_114375303.1, 383 aa), DT065_RS18155 (WP_114375760.1, 381 aa)
- AcpP, Acyl carrier protein (COG0236): DT065_RS04880 (WP_114371394.1, 79 aa)
Not found in this genome: AccC (COG0439)
